# Cellular respiration > oxidative phosphorylation > cytochrome c oxidase complex > core components

Organism: Durio zibethinus
Source: MapMan bin assignment (PLAZA 5.0)

Cellular respiration > oxidative phosphorylation > cytochrome c oxidase complex > core components > component COX3 (1):
Duzib116G0905

Cellular respiration > oxidative phosphorylation > cytochrome c oxidase complex > core components > component COX5b (2):
Duzib192G1043, Duzib235G0324

Cellular respiration > oxidative phosphorylation > cytochrome c oxidase complex > core components > component COX5c (3):
- Duzib133G1031
- Duzib138G0638
- Duzib211G0439

Cellular respiration > oxidative phosphorylation > cytochrome c oxidase complex > core components > component COX6a (3):
- Duzib147G0425
- Duzib187G0061
- Duzib264G0490

Cellular respiration > oxidative phosphorylation > cytochrome c oxidase complex > core components > component COX6b (6):
- Duzib041G0742
- Duzib187G0379
- Duzib150G1665
- Duzib116G0558
- Duzib093G1373
- Duzib168G1594

Identifier: 2.4.5.1
Parent bin: Cellular respiration > oxidative phosphorylation > cytochrome c oxidase complex
Child terms with annotated genes: Cellular respiration > oxidative phosphorylation > cytochrome c oxidase complex > core components > component COX3 (1); Cellular respiration > oxidative phosphorylation > cytochrome c oxidase complex > core components > component COX5b (2); Cellular respiration > oxidative phosphorylation > cytochrome c oxidase complex > core components > component COX5c (3); Cellular respiration > oxidative phosphorylation > cytochrome c oxidase complex > core components > component COX6a (3); Cellular respiration > oxidative phosphorylation > cytochrome c oxidase complex > core components > component COX6b (6)
